One subsystem of EMBL GEMs Virgibacillus dokdonensis Marseille P2545, a genome-scale metabolic model of Virgibacillus dokdonensis Marseille P2545: 11 reactions and 15 genes.
The model file names no subsystems; reactions are grouped by the subsystem or pathway that their identifiers have in BiGG, VMH, KEGG or MetaCyc, so a group may be only a fragment of its pathway.

reaction | equation | compartment | EC | gene rule | PMID
Oxoglutarate dehydrogenase (dihydrolipoamide S-succinyltransferase) | Coenzyme A + S Succinyldihydrolipoamide -> Succinyl-CoA + Dihydrolipoamide | cytosol | 2.3.1.61 | - | -
Succinyl-CoA synthetase (ADP-forming) | ATP + Coenzyme A + Succinate <-> ADP + Phosphate + Succinyl-CoA | cytosol | 6.2.1.5 | WP_077704149.1 and WP_077704152.1 | -
Fumarase | Fumarate + H2O <-> L-Malate | cytosol | 4.2.1.2 | WP_077703011.1 | -
Malate dehydrogenase | L-Malate + Nicotinamide adenine dinucleotide <-> H+ + Nicotinamide adenine dinucleotide - reduced + Oxaloacetate | cytosol | 1.1.1.37 | WP_073010117.1 or WP_077702148.1 | -
Citrate synthase | Acetyl-CoA + H2O + Oxaloacetate -> Citrate + Coenzyme A + H+ | cytosol | 2.3.3.3 | WP_077703295.1 | -
Aconitase | Citrate <-> Isocitrate | cytosol | 4.2.1.3 | WP_077703834.1 | -
Isocitrate dehydrogenase (NADP) | Isocitrate + Nicotinamide adenine dinucleotide phosphate <-> 2-Oxoglutarate + CO2 + Nicotinamide adenine dinucleotide phosphate - reduced | cytosol | 1.1.1.42 | WP_077703296.1 | -
2-Oxogluterate dehydrogenase | 2-Oxoglutarate + Coenzyme A + Nicotinamide adenine dinucleotide -> CO2 + Nicotinamide adenine dinucleotide - reduced + Succinyl-CoA | cytosol | 2.3.1.61 | WP_077702986.1 and WP_077702987.1 and WP_077704467.1 | -
2 oxoglutarate decarboxylase | 2-Oxoglutarate + H+ -> CO2 + Succinic semialdehyde | cytosol | 4.1.1.71 | WP_077703209.1 | -
Citrate lyase | Citrate -> Acetate + Oxaloacetate | cytosol | 4.1.3.6 | - | -
Succinate dehydrogenase | Flavin adenine dinucleotide reduced + Fumarate -> Flavin adenine dinucleotide oxidized + Succinate | cytosol | 1.3.5.1 | WP_077703331.1 and WP_077703332.1 and WP_077703333.1 | -

Genes: WP_077703834.1, WP_077702986.1, WP_077702987.1, WP_077704467.1, WP_077703295.1, WP_077703011.1, WP_077703296.1, WP_073010117.1, WP_077702148.1, WP_077703209.1, WP_077703331.1, WP_077703332.1, WP_077703333.1, WP_077704149.1, WP_077704152.1

Subsystem: Citric Acid Cycle